EMBL GEMs Lacinutrix himadriensis E4 9a: Citric Acid Cycle
Organism: Lacinutrix himadriensis E4 9a
13 reactions and 13 genes.
The model file names no subsystems; reactions are grouped by the subsystem or pathway that their identifiers have in BiGG, VMH, KEGG or MetaCyc, so a group may be only a fragment of its pathway.

1. Oxoglutarate dehydrogenase (dihydrolipoamide S-succinyltransferase) (AKGDb), EC 2.3.1.61
   Coenzyme A + S Succinyldihydrolipoamide → Succinyl-CoA + Dihydrolipoamide  (cytosol)
   Genes: WP_055443855.1

2. Succinyl-CoA synthetase (ADP-forming) (SUCOAS), EC 6.2.1.5
   ATP + Coenzyme A + Succinate ⇌ ADP + Phosphate + Succinyl-CoA  (cytosol)
   Genes: WP_055444765.1 and WP_055445458.1

3. Fumarase (FUM), EC 4.2.1.2
   Fumarate + H2O ⇌ L-Malate  (cytosol)
   Genes: WP_055444664.1

4. Malate dehydrogenase (MDH), EC 1.1.1.37
   L-Malate + Nicotinamide adenine dinucleotide ⇌ H+ + Nicotinamide adenine dinucleotide - reduced + Oxaloacetate  (cytosol)
   Genes: WP_055442799.1

5. Citrate synthase (CS), EC 2.3.3.3
   Acetyl-CoA + H2O + Oxaloacetate → Citrate + Coenzyme A + H+  (cytosol)
   Genes: WP_055442857.1

6. Aconitase (ACONT), EC 4.2.1.3
   Citrate ⇌ Isocitrate  (cytosol)
   Genes: WP_055445346.1 or WP_055445387.1

7. Aconitase (half-reaction B, Isocitrate hydro-lyase) (ACONTb), EC 4.2.1.3
   Cis-Aconitate + H2O ⇌ Isocitrate  (cytosol)
   Genes: WP_055445387.1

8. Isocitrate dehydrogenase (NADP) (ICDHyr), EC 1.1.1.42
   Isocitrate + Nicotinamide adenine dinucleotide phosphate ⇌ 2-Oxoglutarate + CO2 + Nicotinamide adenine dinucleotide phosphate - reduced  (cytosol)
   Genes: WP_055443567.1

9. 2-Oxogluterate dehydrogenase (AKGDH), EC 2.3.1.61
   2-Oxoglutarate + Coenzyme A + Nicotinamide adenine dinucleotide → CO2 + Nicotinamide adenine dinucleotide - reduced + Succinyl-CoA  (cytosol)
   Genes: WP_055443383.1 and WP_055443855.1 and WP_055443856.1

10. 2 oxoglutarate decarboxylase (OXGDC), EC 4.1.1.71
   2-Oxoglutarate + H+ → CO2 + Succinic semialdehyde  (cytosol)
   Genes: WP_055443345.1 or WP_055443856.1

11. Aconitase (half-reaction A, Citrate hydro-lyase) (ACONTa), EC 4.2.1.3
   Citrate ⇌ Cis-Aconitate + H2O  (cytosol)
   Genes: WP_055445387.1

12. Malate dehydrogenase (ubiquinone 8 as acceptor) (MDH2)
   L-Malate + Ubiquinone-8 → Oxaloacetate + Ubiquinol-8  (cytosol)
   Genes: WP_055443503.1

13. Malate dehydrogenase (menaquinone 8 as acceptor) (MDH3)
   L-Malate + Menaquinone 8 → Menaquinol 8 + Oxaloacetate  (cytosol)
   Genes: WP_055443503.1

Genes: WP_055445346.1, WP_055445387.1, WP_055443855.1, WP_055443383.1, WP_055443856.1, WP_055442857.1, WP_055444664.1, WP_055443567.1, WP_055442799.1, WP_055443503.1, WP_055443345.1, WP_055444765.1, WP_055445458.1